Pathway: Fatty acid degradation - Mycobacterium xenopi
KEGG pathway mxe00071
Organism: Mycobacterium xenopi (Prokaryotes > Bacteria > Actinomycetota > Mycobacterium)
Projected from a reference pathway through KEGG orthologs, so not all of it need apply to this organism.
Class: Metabolism > Lipid metabolism

beta-Oxidation (module M00087, complete in this genome)
1) Palmitoyl-CoA => trans-Hexadec-2-enoyl-CoA. Palmitoyl-CoA + FAD <=> trans-Hexadec-2-enoyl-CoA + FADH2 (R01279, EC 1.3.3.6, 1.3.8.7, 1.3.8.8). Catalysed by acyl-CoA oxidase: MYXE_19820; acyl-CoA dehydrogenase: MYXE_02930, MYXE_07030, MYXE_08240, acd_2 (MYXE_08710), MYXE_10770, MYXE_10820, fadE13 (MYXE_12680), fadE23 (MYXE_35360), MYXE_35520, fadE2 (MYXE_47480), MYXE_48350; long-chain-acyl-CoA dehydrogenase: MYXE_09270, fadE20 (MYXE_31400), MYXE_44180.
2) trans-Hexadec-2-enoyl-CoA <=> (S)-3-Hydroxyhexadecanoyl-CoA. (S)-3-Hydroxyhexadecanoyl-CoA <=> trans-Hexadec-2-enoyl-CoA + H2O (R04738, EC 4.2.1.17). Catalysed by enoyl-CoA hydratase: echA8 (MYXE_13650), echA14 (MYXE_17740), echA12 (MYXE_28550), echA17 (MYXE_34470); 3-hydroxyacyl-CoA dehydrogenase / enoyl-CoA hydratase / 3-hydroxybutyryl-CoA epimerase: MYXE_11550.
3) (S)-3-Hydroxyhexadecanoyl-CoA <=> 3-Oxopalmitoyl-CoA. (S)-3-Hydroxyhexadecanoyl-CoA + NAD+ <=> 3-Oxopalmitoyl-CoA + NADH + H+ (R04737, EC 1.1.1.35). Catalysed by 3-hydroxyacyl-CoA dehydrogenase / enoyl-CoA hydratase / 3-hydroxybutyryl-CoA epimerase: MYXE_11550.
4) 3-Oxopalmitoyl-CoA <=> Tetradecanoyl-CoA + Acetyl-CoA. Tetradecanoyl-CoA + Acetyl-CoA <=> CoA + 3-Oxopalmitoyl-CoA (R03991, EC 2.3.1.16). Catalysed by acetyl-CoA acyltransferase: MYXE_07010, atoB_1 (MYXE_07780), MYXE_09240, atoB_2 (MYXE_09880), MYXE_10810, MYXE_14500, ltp1 (MYXE_32120), MYXE_42350.
5) Tetradecanoyl-CoA => trans-Tetradec-2-enoyl-CoA. Tetradecanoyl-CoA + FAD <=> trans-Tetradec-2-enoyl-CoA + FADH2 (R03990, EC 1.3.3.6, 1.3.8.7, 1.3.8.8). Catalysed by acyl-CoA oxidase: MYXE_19820; acyl-CoA dehydrogenase: MYXE_02930, MYXE_07030, MYXE_08240, acd_2, MYXE_10770, MYXE_10820, fadE13, fadE23, MYXE_35520, fadE2, MYXE_48350; long-chain-acyl-CoA dehydrogenase: MYXE_09270, fadE20, MYXE_44180.
6) trans-Tetradec-2-enoyl-CoA <=> (S)-3-Hydroxytetradecanoyl-CoA. (S)-3-Hydroxytetradecanoyl-CoA <=> trans-Tetradec-2-enoyl-CoA + H2O (R04740, EC 4.2.1.17). Catalysed by enoyl-CoA hydratase: echA8, echA14, echA12, echA17; 3-hydroxyacyl-CoA dehydrogenase / enoyl-CoA hydratase / 3-hydroxybutyryl-CoA epimerase: MYXE_11550.
7) (S)-3-Hydroxytetradecanoyl-CoA <=> 3-Oxotetradecanoyl-CoA. (S)-3-Hydroxytetradecanoyl-CoA + NAD+ <=> 3-Oxotetradecanoyl-CoA + NADH (R04739, EC 1.1.1.35). Catalysed by 3-hydroxyacyl-CoA dehydrogenase / enoyl-CoA hydratase / 3-hydroxybutyryl-CoA epimerase: MYXE_11550.
8) 3-Oxotetradecanoyl-CoA <=> Lauroyl-CoA + Acetyl-CoA. Lauroyl-CoA + Acetyl-CoA <=> CoA + 3-Oxotetradecanoyl-CoA (R03858, EC 2.3.1.16). Catalysed by acetyl-CoA acyltransferase: MYXE_07010, atoB_1, MYXE_09240, atoB_2, MYXE_10810, MYXE_14500, ltp1, MYXE_42350.
9) Lauroyl-CoA => 2-trans-Dodecenoyl-CoA. Lauroyl-CoA + FAD <=> 2-trans-Dodecenoyl-CoA + FADH2 (R03857, EC 1.3.3.6, 1.3.8.7, 1.3.8.8). Catalysed by acyl-CoA oxidase: MYXE_19820; acyl-CoA dehydrogenase: MYXE_02930, MYXE_07030, MYXE_08240, acd_2, MYXE_10770, MYXE_10820, fadE13, fadE23, MYXE_35520, fadE2, MYXE_48350; long-chain-acyl-CoA dehydrogenase: MYXE_09270, fadE20, MYXE_44180.
10) 2-trans-Dodecenoyl-CoA <=> (S)-3-Hydroxydodecanoyl-CoA. (S)-3-Hydroxydodecanoyl-CoA <=> 2-trans-Dodecenoyl-CoA + H2O (R04170, EC 4.2.1.17). Catalysed by enoyl-CoA hydratase: echA8, echA14, echA12, echA17; 3-hydroxyacyl-CoA dehydrogenase / enoyl-CoA hydratase / 3-hydroxybutyryl-CoA epimerase: MYXE_11550.
11) (S)-3-Hydroxydodecanoyl-CoA <=> 3-Oxododecanoyl-CoA. (S)-3-Hydroxydodecanoyl-CoA + NAD+ <=> 3-Oxododecanoyl-CoA + NADH + H+ (R04741, EC 1.1.1.35). Catalysed by 3-hydroxyacyl-CoA dehydrogenase / enoyl-CoA hydratase / 3-hydroxybutyryl-CoA epimerase: MYXE_11550.
12) 3-Oxododecanoyl-CoA <=> Decanoyl-CoA + Acetyl-CoA. Decanoyl-CoA + Acetyl-CoA <=> CoA + 3-Oxododecanoyl-CoA (R04742, EC 2.3.1.16). Catalysed by acetyl-CoA acyltransferase: MYXE_07010, atoB_1, MYXE_09240, atoB_2, MYXE_10810, MYXE_14500, ltp1, MYXE_42350.
13) Decanoyl-CoA => trans-Dec-2-enoyl-CoA. Decanoyl-CoA + FAD <=> trans-Dec-2-enoyl-CoA + FADH2 (R04754, EC 1.3.3.6, 1.3.8.7, 1.3.8.8). Catalysed by acyl-CoA oxidase: MYXE_19820; acyl-CoA dehydrogenase: MYXE_02930, MYXE_07030, MYXE_08240, acd_2, MYXE_10770, MYXE_10820, fadE13, fadE23, MYXE_35520, fadE2, MYXE_48350; long-chain-acyl-CoA dehydrogenase: MYXE_09270, fadE20, MYXE_44180.
14) trans-Dec-2-enoyl-CoA <=> (S)-Hydroxydecanoyl-CoA. (S)-Hydroxydecanoyl-CoA <=> trans-Dec-2-enoyl-CoA + H2O (R04744, EC 4.2.1.17). Catalysed by enoyl-CoA hydratase: echA8, echA14, echA12, echA17; 3-hydroxyacyl-CoA dehydrogenase / enoyl-CoA hydratase / 3-hydroxybutyryl-CoA epimerase: MYXE_11550.
15) (S)-Hydroxydecanoyl-CoA <=> 3-Oxodecanoyl-CoA. Reaction R04743. No gene is listed for this step.
16) 3-Oxodecanoyl-CoA <=> Octanoyl-CoA + Acetyl-CoA. Octanoyl-CoA + Acetyl-CoA <=> CoA + 3-Oxodecanoyl-CoA (R03778, EC 2.3.1.16). Catalysed by acetyl-CoA acyltransferase: MYXE_07010, atoB_1, MYXE_09240, atoB_2, MYXE_10810, MYXE_14500, ltp1, MYXE_42350.
17) Octanoyl-CoA => trans-Oct-2-enoyl-CoA. Octanoyl-CoA + FAD <=> trans-Oct-2-enoyl-CoA + FADH2 (R03777, EC 1.3.3.6, 1.3.8.7, 1.3.8.8). Catalysed by acyl-CoA oxidase: MYXE_19820; acyl-CoA dehydrogenase: MYXE_02930, MYXE_07030, MYXE_08240, acd_2, MYXE_10770, MYXE_10820, fadE13, fadE23, MYXE_35520, fadE2, MYXE_48350; long-chain-acyl-CoA dehydrogenase: MYXE_09270, fadE20, MYXE_44180.
18) trans-Oct-2-enoyl-CoA <=> (S)-3-Hydroxyoctanoyl-CoA. (S)-3-Hydroxyoctanoyl-CoA <=> trans-Oct-2-enoyl-CoA + H2O (R04746, EC 4.2.1.17). Catalysed by enoyl-CoA hydratase: echA8, echA14, echA12, echA17; 3-hydroxyacyl-CoA dehydrogenase / enoyl-CoA hydratase / 3-hydroxybutyryl-CoA epimerase: MYXE_11550.
19) (S)-3-Hydroxyoctanoyl-CoA <=> 3-Oxooctanoyl-CoA. (S)-3-Hydroxyoctanoyl-CoA + NAD+ <=> 3-Oxooctanoyl-CoA + NADH + H+ (R04745, EC 1.1.1.35). Catalysed by 3-hydroxyacyl-CoA dehydrogenase / enoyl-CoA hydratase / 3-hydroxybutyryl-CoA epimerase: MYXE_11550.
20) 3-Oxooctanoyl-CoA <=> Hexanoyl-CoA + Acetyl-CoA. Hexanoyl-CoA + Acetyl-CoA <=> CoA + 3-Oxooctanoyl-CoA (R04747, EC 2.3.1.16). Catalysed by acetyl-CoA acyltransferase: MYXE_07010, atoB_1, MYXE_09240, atoB_2, MYXE_10810, MYXE_14500, ltp1, MYXE_42350.
21) Hexanoyl-CoA => trans-Hex-2-enoyl-CoA. Hexanoyl-CoA + FAD <=> trans-Hex-2-enoyl-CoA + FADH2 (R04751, EC 1.3.3.6, 1.3.8.7, 1.3.8.8). Catalysed by acyl-CoA oxidase: MYXE_19820; acyl-CoA dehydrogenase: MYXE_02930, MYXE_07030, MYXE_08240, acd_2, MYXE_10770, MYXE_10820, fadE13, fadE23, MYXE_35520, fadE2, MYXE_48350; long-chain-acyl-CoA dehydrogenase: MYXE_09270, fadE20, MYXE_44180.
22) trans-Hex-2-enoyl-CoA <=> (S)-Hydroxyhexanoyl-CoA. (S)-Hydroxyhexanoyl-CoA <=> trans-Hex-2-enoyl-CoA + H2O (R04749, EC 4.2.1.17). Catalysed by enoyl-CoA hydratase: echA8, echA14, echA12, echA17; 3-hydroxyacyl-CoA dehydrogenase / enoyl-CoA hydratase / 3-hydroxybutyryl-CoA epimerase: MYXE_11550.
23) (S)-Hydroxyhexanoyl-CoA <=> 3-Oxohexanoyl-CoA. (S)-Hydroxyhexanoyl-CoA + NAD+ <=> 3-Oxohexanoyl-CoA + NADH + H+ (R04748, EC 1.1.1.35). Catalysed by 3-hydroxyacyl-CoA dehydrogenase / enoyl-CoA hydratase / 3-hydroxybutyryl-CoA epimerase: MYXE_11550.
24) 3-Oxohexanoyl-CoA <=> Butanoyl-CoA + Acetyl-CoA. Acetyl-CoA + Butanoyl-CoA <=> CoA + 3-Oxohexanoyl-CoA (R01177, EC 2.3.1.16, 2.3.1.9). Catalysed by acetyl-CoA C-acetyltransferase: MYXE_05190, fadA5 (MYXE_06040), ltp3 (MYXE_06240), MYXE_08300, fadA (MYXE_11530), MYXE_12550, fadA3 (MYXE_13680), fadA4 (MYXE_16490), MYXE_16810, MYXE_25500, MYXE_42600, fadA2 (MYXE_46190); acetyl-CoA acyltransferase: MYXE_07010, atoB_1, MYXE_09240, atoB_2, MYXE_10810, MYXE_14500, ltp1, MYXE_42350.
25) Butanoyl-CoA => Crotonoyl-CoA. Butanoyl-CoA + FAD <=> FADH2 + Crotonoyl-CoA (R01175, EC 1.3.3.6, 1.3.8.7). Catalysed by acyl-CoA oxidase: MYXE_19820; acyl-CoA dehydrogenase: MYXE_02930, MYXE_07030, MYXE_08240, acd_2, MYXE_10770, MYXE_10820, fadE13, fadE23, MYXE_35520, fadE2, MYXE_48350.
26) Crotonoyl-CoA <=> (S)-3-Hydroxybutanoyl-CoA. (S)-3-Hydroxybutanoyl-CoA <=> Crotonoyl-CoA + H2O (R03026, EC 4.2.1.17). Catalysed by enoyl-CoA hydratase: echA8, echA14, echA12, echA17; 3-hydroxyacyl-CoA dehydrogenase / enoyl-CoA hydratase / 3-hydroxybutyryl-CoA epimerase: MYXE_11550.
27) (S)-3-Hydroxybutanoyl-CoA <=> Acetoacetyl-CoA. (S)-3-Hydroxybutanoyl-CoA + NAD+ <=> Acetoacetyl-CoA + NADH + H+ (R01975, EC 1.1.1.35). Catalysed by 3-hydroxyacyl-CoA dehydrogenase / enoyl-CoA hydratase / 3-hydroxybutyryl-CoA epimerase: MYXE_11550.
28) Acetoacetyl-CoA <=> Acetyl-CoA. 2 Acetyl-CoA <=> CoA + Acetoacetyl-CoA (R00238, EC 2.3.1.16, 2.3.1.9). Catalysed by acetyl-CoA C-acetyltransferase: MYXE_05190, fadA5, ltp3, MYXE_08300, fadA, MYXE_12550, fadA3, fadA4, MYXE_16810, MYXE_25500, MYXE_42600, fadA2; acetyl-CoA acyltransferase: MYXE_07010, atoB_1, MYXE_09240, atoB_2, MYXE_10810, MYXE_14500, ltp1, MYXE_42350.

Further reactions
* Hexadecanoic acid <=> Palmitoyl-CoA. ATP + Hexadecanoic acid + CoA <=> AMP + Palmitoyl-CoA + Diphosphate (R01280, EC 6.2.1.3). Catalysed by long-chain-fatty-acid---CoA ligase: MYXE_08630, MYXE_09220, MYXE_15090, fadD15 (MYXE_21620).
* (S)-3-Hydroxybutanoyl-CoA <=> (R)-3-Hydroxybutanoyl-CoA (R03276, EC 5.1.2.3). Catalysed by 3-hydroxyacyl-CoA dehydrogenase / enoyl-CoA hydratase / 3-hydroxybutyryl-CoA epimerase: MYXE_11550.
* Glutaryl-CoA => Crotonoyl-CoA. Glutaryl-CoA + FAD <=> FADH2 + Crotonoyl-CoA + CO2 (R02487, EC 1.3.8.6). Catalysed by glutaryl-CoA dehydrogenase: fadE7 (MYXE_44170).
* Primary alcohol <=> Aldehyde. Primary alcohol + NAD+ <=> Aldehyde + NADH + H+ (R00623, EC 1.1.1.1). Catalysed by alcohol dehydrogenase: adh (MYXE_28270), MYXE_42680, MYXE_42700; S-(hydroxymethyl)glutathione dehydrogenase / alcohol dehydrogenase: adhB (MYXE_06840), MYXE_21000, MYXE_47060; alcohol dehydrogenase, propanol-preferring: adhA (MYXE_25530).
* Aldehyde <=> Fatty acid. Aldehyde + NAD+ + H2O <=> Fatty acid + NADH + H+ (R00631, EC 1.2.1.3). Catalysed by aldehyde dehydrogenase (NAD+): MYXE_01740, aldA (MYXE_06920), MYXE_08380, MYXE_09000, MYXE_11100, MYXE_17470, MYXE_35880, MYXE_42410, MYXE_46410, MYXE_47590, MYXE_48100.
* Fatty acid => omega-Hydroxy fatty acid. Fatty acid + Oxygen + 2 Reduced rubredoxin + 2 H+ <=> omega-Hydroxy fatty acid + 2 Oxidized rubredoxin + H2O (R01347, EC 1.14.15.3). Catalysed by alkane 1-monooxygenase: MYXE_36990.
* Oxidized rubredoxin => Reduced rubredoxin. 2 Reduced rubredoxin + NAD+ + H+ <=> 2 Oxidized rubredoxin + NADH (R02000, EC 1.18.1.3). Catalysed by 3-phenylpropionate/trans-cinnamate dioxygenase ferredoxin reductase component: MYXE_25480.
* Reduced rubredoxin + Alkane => Primary alcohol + Oxidized rubredoxin. Alkane + 2 Reduced rubredoxin + Oxygen + 2 H+ <=> 2 Oxidized rubredoxin + Primary alcohol + H2O (R02281, EC 1.14.15.3). Catalysed by alkane 1-monooxygenase: MYXE_36990.

Modules complete in this genome
* beta-Oxidation, acyl-CoA synthesis (M00086)
* beta-Oxidation (M00087)
